Organism: Kosakonia quasisacchari. Proteins placed by automatic annotation (unreviewed entries).

Other members. Genes: mdoC (E0L21_17420, A0A4R0GVZ5), mdoG (E0L21_17430, A0A4R0H1L3), mdoH (E0L21_17435, A0A4R0H2W3), mdoD (E0L21_13765, A0A4V6N3K2)

Pathway: osmoregulated periplasmic glucan (OPG) biosynthesis (glycan metabolism) in Kosakonia quasisacchari.
